Receptor: K4C1J5
Organism: Solanum lycopersicum

Ligands in cell-cell communication lists:
K4C3C8: listed by PlantPhoneDB; from orthologs